Organism: Cenchrus purpureus
Source: MapMan bin assignment (PLAZA 5.0)

Genes assigned to this bin (2):
- GWHGAORA057642
- GWHGAORA057670

MapMan bin: Lipid metabolism > sphingolipid biosynthesis > glycosylinositol phosphorylceramide (GIPC) biosynthesis > GIPC mannosyltransferase (GMT1)
Identifier: 5.4.14.3
Parent bin: Lipid metabolism > sphingolipid biosynthesis > glycosylinositol phosphorylceramide (GIPC) biosynthesis
